Peptidoglycan biosynthesis in Trichloromonas acetexigens

Class: Cell wall biogenesis. Proteins placed by automatic annotation (unreviewed entries).

Member: D-alanine--D-alanine ligase (EC 6.3.2.4). Genes: ddl (FL622_14710, A0A550J738)
  2 D-alanine + ATP = D-alanyl-D-alanine + ADP + phosphate + H(+) [RHEA:11224]
Member: UDP-N-acetylmuramate dehydrogenase (EC 1.3.1.98). Genes: murB (FL622_14715, A0A550J6S2)
  UDP-N-acetyl-alpha-D-muramate + NADP(+) = UDP-N-acetyl-3-O-(1-carboxyvinyl)-alpha-D-glucosamine + NADPH + H(+) [RHEA:12248]
Member: glutamate racemase (EC 5.1.1.3). Genes: murI (FL622_07560, A0A550JGV7)
  L-glutamate = D-glutamate [RHEA:12813]
Member: UDP-N-acetylmuramoyl-L-alanine--D-glutamate ligase (EC 6.3.2.9). Genes: murD (FL622_14735, A0A550J6T7)
  UDP-N-acetyl-alpha-D-muramoyl-L-alanine + D-glutamate + ATP = UDP-N-acetyl-alpha-D-muramoyl-L-alanyl-D-glutamate + ADP + phosphate + H(+) [RHEA:16429]
Member: UDP-N-acetylglucosamine 1-carboxyvinyltransferase (EC 2.5.1.7). Genes: murA (FL622_03850, A0A550JJ52)
  phosphoenolpyruvate + UDP-N-acetyl-alpha-D-glucosamine = UDP-N-acetyl-3-O-(1-carboxyvinyl)-alpha-D-glucosamine + phosphate [RHEA:18681]
Member: UDP-N-acetylmuramate--L-alanine ligase (EC 6.3.2.8). Genes: murC (FL622_14720, A0A550J6S9)
  UDP-N-acetyl-alpha-D-muramate + L-alanine + ATP = UDP-N-acetyl-alpha-D-muramoyl-L-alanine + ADP + phosphate + H(+) [RHEA:23372]
Member: UDP-N-acetylmuramoyl-L-alanyl-D-glutamate--2,6-diaminopimelate ligase (EC 6.3.2.13). Genes: murE (FL622_14750, A0A550J6X4)
  UDP-N-acetyl-alpha-D-muramoyl-L-alanyl-D-glutamate + meso-2,6-diaminopimelate + ATP = UDP-N-acetyl-alpha-D-muramoyl-L-alanyl-gamma-D-glutamyl-meso-2,6-diaminopimelate + ADP + phosphate + H(+) [RHEA:23676]
Member: peptidoglycan glycosyltransferase (EC 2.4.99.28). Genes: mtgA (FL622_15110, A0A550J6K4), rodA (FL622_11895, A0A550JAQ0), FL622_10575 (A0A550JBL6)
  [GlcNAc-(1->4)-Mur2Ac(oyl-L-Ala-gamma-D-Glu-L-Lys-D-Ala-D-Ala)](n)-di-trans,octa-cis-undecaprenyl diphosphate + beta-D-GlcNAc-(1->4)-Mur2Ac(oyl-L-Ala-gamma-D-Glu-L-Lys-D-Ala-D-Ala)-di-trans,octa-cis-undecaprenyl diphosphate = [GlcNAc-(1->4)-Mur2Ac(oyl-L-Ala-gamma-D-Glu-L-Lys-D-Ala-D-Ala)](n+1)-di-trans,octa-cis-undecaprenyl diphosphate + di-trans,octa-cis-undecaprenyl diphosphate + H(+) [RHEA:23708]
Member: UDP-N-acetylmuramoyl-tripeptide--D-alanyl-D-alanine ligase (EC 6.3.2.10). Genes: murF (FL622_14745, A0A550J6T6)
  D-alanyl-D-alanine + UDP-N-acetyl-alpha-D-muramoyl-L-alanyl-gamma-D-glutamyl-meso-2,6-diaminopimelate + ATP = UDP-N-acetyl-alpha-D-muramoyl-L-alanyl-gamma-D-glutamyl-meso-2,6-diaminopimeloyl-D-alanyl-D-alanine + ADP + phosphate + H(+) [RHEA:28374]
Member: phospho-N-acetylmuramoyl-pentapeptide-transferase (EC 2.7.8.13). Genes: mraY (FL622_14740, A0A550J6U0)
  UDP-N-acetyl-alpha-D-muramoyl-L-alanyl-gamma-D-glutamyl-meso-2,6-diaminopimeloyl-D-alanyl-D-alanine + di-trans,octa-cis-undecaprenyl phosphate = di-trans,octa-cis-undecaprenyl diphospho-N-acetyl-alpha-D-muramoyl-L-alanyl-D-glutamyl-meso-2,6-diaminopimeloyl-D-alanyl-D-alanine + UMP [RHEA:28386]
Member: undecaprenyldiphospho-muramoylpentapeptide beta-N-acetylglucosaminyltransferase (EC 2.4.1.227). Genes: murG (FL622_14725, A0A550J6T4)
  di-trans,octa-cis-undecaprenyl diphospho-N-acetyl-alpha-D-muramoyl-L-alanyl-D-glutamyl-meso-2,6-diaminopimeloyl-D-alanyl-D-alanine + UDP-N-acetyl-alpha-D-glucosamine = di-trans,octa-cis-undecaprenyl diphospho-[N-acetyl-alpha-D-glucosaminyl-(1->4)]-N-acetyl-alpha-D-muramoyl-L-alanyl-D-glutamyl-meso-2,6-diaminopimeloyl-D-alanyl-D-alanine + UDP + H(+) [RHEA:31227]
Other members. Genes: FL622_13260 (A0A550J8E1), FL622_13450 (A0A550J8H1), FL622_11060 (A0A550JBK4), murJ (FL622_01230, A0A550JKT5)
